# Alkalilimnicola ehrlichii MLHE-1

Carbohydrate-active enzymes of this genome, by CAZy family (locus or protein name [GenBank protein]).
Taxonomy ID: 187272
Lineage: cellular organisms; Bacteria; Pseudomonadati; Pseudomonadota; Gammaproteobacteria; Chromatiales; Ectothiorhodospiraceae; Alkalilimnicola; Alkalilimnicola ehrlichii
Glycoside Hydrolases (GH) in 17 proteins; GlycosylTransferases (GT) in 41 proteins; Carbohydrate Esterases (CE) in 1 proteins; Carbohydrate-Binding Modules (CBM) in 2 proteins

GH3 (1): Mlg_1327 [ABI56676.1]
GH15 (1): Mlg_0006 [ABI55365.1]
GH23 (5): Mlg_0538 [ABI55892.1]; Mlg_1018 [ABI56371.1]; Mlg_1046 [ABI56399.1]; Mlg_1378 [ABI56727.1]; Mlg_0968 [ABI56321.1]
GH23+CBM50+CBM50+CBM50 (1): Mlg_1995 [ABI57337.1]
GH57 (1): Mlg_0960 [ABI56313.1]
GH73 (1): Mlg_0901 [ABI56255.1]
GH77 (1): Mlg_0961 [ABI56314.1]
GH103 (2): Mlg_0174 [ABI55529.1]; Mlg_1465 [ABI56814.1]
GHnc (3): Mlg_2173 [ABI57515.1]; Mlg_1417 [ABI56766.1]; Mlg_0175 [ABI55530.1]
GT1 (1): Mlg_2358 [ABI57698.1]
GT2 (8): Mlg_0132 [ABI55487.1]; Mlg_0755 [ABI56109.1]; Mlg_1525 [ABI56874.1]; Mlg_1549 [ABI56896.1]; Mlg_2352 [ABI57692.1]; Mlg_2353 [ABI57693.1]; Mlg_2354 [ABI57694.1]; Mlg_0115 [ABI55472.1]
GT4 (10): Mlg_0136 [ABI55491.1]; Mlg_0137 [ABI55492.1]; Mlg_0139 [ABI55494.1]; Mlg_1606 [ABI56952.1]; Mlg_2332 [ABI57672.1]; Mlg_2341 [ABI57681.1]; Mlg_2350 [ABI57690.1]; Mlg_2793 [ABI58133.1]; Mlg_2365 [ABI57705.1]; Mlg_2798 [ABI58138.1]
GT5 (1): Mlg_0957 [ABI56310.1]
GT9 (3): Mlg_2792 [ABI58132.1]; Mlg_2797 [ABI58137.1]; Mlg_2806 [ABI58146.1]
GT19 (1): Mlg_1851 [ABI57195.1]
GT20 (1): Mlg_0007 [ABI55366.1]
GT28 (1): Mlg_2193 [ABI57535.1]
GT30 (1): Mlg_2637 [ABI57977.1]
GT35 (1): Mlg_0956 [ABI56309.1]
GT41 (1): Mlg_0699 [ABI56053.1]
GT51 (2): Mlg_1154 [ABI56503.1]; Mlg_2754 [ABI58094.1]
GT119 (2): Mlg_2194 [ABI57536.1]; Mlg_0173 [ABI55528.1]
GT121 (2): Mlg_2800 [ABI58140.1]; Mlg_0119 [ABI55474.1]
GT122 (1): Mlg_2340 [ABI57680.1]
GTnc (5): Mlg_0141 [ABI55496.1]; Mlg_2338 [ABI57678.1]; Mlg_2801 [ABI58141.1]; Mlg_2325 [ABI57665.1]; Mlg_2368 [ABI57708.1]
CE11 (1): Mlg_2186 [ABI57528.1]
CBM48+GH13 (1): Mlg_0958 [ABI56311.1]